Organism: Clostridium tetani E88. Proteins placed by automatic annotation (unreviewed entries).

Sub-pathway: XMP from IMP
Step 1 of 1: IMP dehydrogenase (EC 1.1.1.205). Genes: guaB (CTC_02410, Q891G6)
  IMP + NAD(+) + H2O = XMP + NADH + H(+) [RHEA:11708]

Pathway: XMP biosynthesis via de novo pathway (purine metabolism) in Clostridium tetani E88.
